Pathway: Pyrimidine metabolism - Methanoculleus chikugoensis
KEGG pathway mchk00240
Organism: Methanoculleus chikugoensis (Prokaryotes > Archaea > Methanobacteriota > Methanoculleus)
Projected from a reference pathway through KEGG orthologs, so not all of it need apply to this organism.
Only part of this genome's gene assignments is listed here.
Class: Metabolism > Nucleotide metabolism

[Pyrimidine ribonucleotide biosynthesis, UMP => UDP/UTP,CDP/CTP (module M00052, complete in this genome)]
1. UMP <=> UDP. ATP + UMP <=> ADP + UDP (R00158, EC 2.7.4.22). Catalysed by uridylate kinase: MchiMG62_11600.
2. UDP <=> UTP. ATP + UDP <=> ADP + UTP (R00156, EC 2.7.4.6). Catalysed by nucleoside-diphosphate kinase: MchiMG62_08410.
3. UTP => CTP. ATP + UTP + Ammonia <=> ADP + Orthophosphate + CTP (R00571, EC 6.3.4.2). Catalysed by CTP synthase: pyrG (MchiMG62_21980). Alternatively: ATP + UTP + L-Glutamine + H2O <=> ADP + Orthophosphate + CTP + L-Glutamate (R00573, EC 6.3.4.2). Catalysed by CTP synthase: pyrG.
4. CTP <=> CDP. ATP + CDP <=> ADP + CTP (R00570, EC 2.7.4.6). Catalysed by nucleoside-diphosphate kinase: MchiMG62_08410.

[De novo pyrimidine biosynthesis, glutamine (+ PRPP) => UMP (module M00051, partly present)]
1. L-Glutamine => Carbamoyl phosphate. 2 ATP + L-Glutamine + HCO3- + H2O <=> 2 ADP + Orthophosphate + L-Glutamate + Carbamoyl phosphate (R00575, EC 6.3.5.5). Catalysed by carbamoyl-phosphate synthase large subunit: MchiMG62_11150; carbamoyl-phosphate synthase small subunit: MchiMG62_11140.
2. Carbamoyl phosphate => N-Carbamoyl-L-aspartate. Carbamoyl phosphate + L-Aspartate <=> Orthophosphate + N-Carbamoyl-L-aspartate (R01397, EC 2.1.3.2). Catalysed by aspartate carbamoyltransferase catalytic subunit: MchiMG62_18560.
3. N-Carbamoyl-L-aspartate <=> (S)-Dihydroorotate. (S)-Dihydroorotate + H2O <=> N-Carbamoyl-L-aspartate (R01993, EC 3.5.2.3). Catalysed by dihydroorotase: MchiMG62_11430.
4. (S)-Dihydroorotate <=> Orotate. (S)-Dihydroorotate + NAD+ <=> Orotate + H+ + NADH (R01869, EC 1.3.1.14). Catalysed by dihydroorotate dehydrogenase (NAD+) catalytic subunit: MchiMG62_09250.
5. Orotate + 5-Phospho-alpha-D-ribose 1-diphosphate <=> Orotidine 5'-phosphate. Orotidine 5'-phosphate + Diphosphate <=> Orotate + 5-Phospho-alpha-D-ribose 1-diphosphate (R01870, EC 2.4.2.10). Catalysed by orotate phosphoribosyltransferase: MchiMG62_11250.
6. Orotidine 5'-phosphate => UMP. Orotidine 5'-phosphate <=> UMP + CO2 (R00965, EC 4.1.1.23). Catalysed by orotidine-5'-phosphate decarboxylase: pyrF (MchiMG62_00800).

[Pyrimidine deoxyribonucleotide biosynthesis, UDP => dTTP (module M00938, partly present)]
1. UDP => dUDP. dUDP + Thioredoxin disulfide + H2O <=> Thioredoxin + UDP (R02018, EC 1.17.4.1). Catalysed by ribonucleoside-diphosphate reductase alpha chain: MchiMG62_23070.
2. dUDP <=> dUTP. ATP + dUDP <=> ADP + dUTP (R02331, EC 2.7.4.6). Catalysed by nucleoside-diphosphate kinase: MchiMG62_08410.
3. dUTP => dUMP. Reaction R02100.
4. dUMP => dTMP. dUMP + 5,10-Methylenetetrahydrofolate <=> Dihydrofolate + dTMP (R02101, EC 2.1.1.45). Catalysed by thymidylate synthase: MchiMG62_06720.
5. dTMP => dTDP. ATP + dTMP <=> ADP + dTDP (R02094, EC 2.7.4.9). Catalysed by dTMP kinase: MchiMG62_18830.
6. dTDP <=> dTTP. ATP + dTDP <=> ADP + dTTP (R02093, EC 2.7.4.6). Catalysed by nucleoside-diphosphate kinase: MchiMG62_08410.

[Deoxyribonucleotide biosynthesis, ADP/GDP/CDP/UDP => dATP/dGTP/dCTP/dUTP (module M00053, partly present)]
1. ADP => dADP. dADP + Thioredoxin disulfide + H2O <=> Thioredoxin + ADP (R02017, EC 1.17.4.1). Catalysed by ribonucleoside-diphosphate reductase alpha chain: MchiMG62_23070.
2. dADP => dATP. ATP + dADP <=> ADP + dATP (R01137, EC 2.7.4.6). Catalysed by nucleoside-diphosphate kinase: MchiMG62_08410.
3. New starting compound: GDP => dGDP. dGDP + Thioredoxin disulfide + H2O <=> GDP + Thioredoxin (R02019, EC 1.17.4.1). Catalysed by ribonucleoside-diphosphate reductase alpha chain: MchiMG62_23070.
4. dGDP => dGTP. ATP + dGDP <=> ADP + dGTP (R01857, EC 2.7.4.6). Catalysed by nucleoside-diphosphate kinase: MchiMG62_08410.
5. New starting compound: CDP => dCDP. dCDP + Thioredoxin disulfide + H2O <=> Thioredoxin + CDP (R02024, EC 1.17.4.1). Catalysed by ribonucleoside-diphosphate reductase alpha chain: MchiMG62_23070.
6. dCDP <=> dCTP. ATP + dCDP <=> ADP + dCTP (R02326, EC 2.7.4.6). Catalysed by nucleoside-diphosphate kinase: MchiMG62_08410.
7. New starting compound: UDP => dUDP. Reaction R02018 (MchiMG62_23070), as in step 1 of module M00938.
8. dUDP <=> dUTP. Reaction R02331 (MchiMG62_08410), as in step 2 of module M00938.

[Further reactions]
* UMP => Uridine. UMP + H2O <=> Uridine + Orthophosphate (R00963, EC 3.1.3.5). Catalysed by 5'-nucleotidase: MchiMG62_13090; 5'/3'-nucleotidase: MchiMG62_15820.
* UMP => Uracil. UMP + Orthophosphate <=> Uracil + D-Ribose 1,5-bisphosphate (R10838, EC 2.4.2.57). Catalysed by AMP phosphorylase: MchiMG62_06790.
* dUMP => dUDP. ATP + dUMP <=> ADP + dUDP (R02098, EC 2.7.4.9). Catalysed by dTMP kinase: MchiMG62_18830.
* dUMP => Deoxyuridine. dUMP + H2O <=> Deoxyuridine + Orthophosphate (R02102, EC 3.1.3.5). Catalysed by 5'-nucleotidase: MchiMG62_13090; 5'/3'-nucleotidase: MchiMG62_15820.
* dTMP => Thymidine. dTMP + H2O <=> Thymidine + Orthophosphate (R01569, EC 3.1.3.5). Catalysed by 5'-nucleotidase: MchiMG62_13090; 5'/3'-nucleotidase: MchiMG62_15820.
* UTP => dUTP. UTP + Formate <=> dUTP + CO2 + H2O (R11635, EC 1.1.98.6). Catalysed by ribonucleoside-triphosphate reductase (formate): MchiMG62_04390.
* Cytosine => Uracil. Cytosine + H2O <=> Uracil + Ammonia (R00974, EC 3.5.4.1). Catalysed by cytosine/creatinine deaminase: MchiMG62_09550.
* Cytidine => CMP. ATP + Cytidine <=> ADP + CMP (R00513, EC 2.7.1.213). Catalysed by nucleoside kinase: MchiMG62_09930.
* CMP => Cytidine. CMP + H2O <=> Cytidine + Orthophosphate (R00511, EC 3.1.3.5). Catalysed by 5'-nucleotidase: MchiMG62_13090; 5'/3'-nucleotidase: MchiMG62_15820.
* CMP <=> CDP. ATP + CMP <=> ADP + CDP (R00512, EC 2.7.4.25). Catalysed by CMP/dCMP kinase: MchiMG62_07160.
* CMP => Cytosine. CMP + Orthophosphate <=> Cytosine + D-Ribose 1,5-bisphosphate (R10837, EC 2.4.2.57). Catalysed by AMP phosphorylase: MchiMG62_06790.
* dCMP => Deoxycytidine. dCMP + H2O <=> Deoxycytidine + Orthophosphate (R01664, EC 3.1.3.5). Catalysed by 5'-nucleotidase: MchiMG62_13090; 5'/3'-nucleotidase: MchiMG62_15820.
* dCMP <=> dCDP. ATP + dCMP <=> ADP + dCDP (R01665, EC 2.7.4.25). Catalysed by CMP/dCMP kinase: MchiMG62_07160.
* 2'-Deoxy-5-hydroxymethylcytidine-5'-diphosphate => 2'-Deoxy-5-hydroxymethylcytidine-5'-triphosphate. 2'-Deoxy-5-hydroxymethylcytidine-5'-diphosphate + ATP <=> 2'-Deoxy-5-hydroxymethylcytidine-5'-triphosphate + ADP (R00139, EC 2.7.4.6). Catalysed by nucleoside-diphosphate kinase: MchiMG62_08410.
* dCTP => dUTP. dCTP + H2O <=> dUTP + Ammonia (R02325, EC 3.5.4.13). Catalysed by dCTP deaminase: MchiMG62_06830, dcd (MchiMG62_08920).
* CTP => dCTP. CTP + Formate <=> dCTP + CO2 + H2O (R11636, EC 1.1.98.6). Catalysed by ribonucleoside-triphosphate reductase (formate): MchiMG62_04390.
* P1,P4-Bis(5'-uridyl) tetraphosphate => UTP. P1,P4-Bis(5'-uridyl) tetraphosphate + H2O <=> UTP + UMP (R00969, EC 3.6.1.17). Catalysed by bis(5'-nucleosidyl)-tetraphosphatase: MchiMG62_00640.
* 5-Methylcytosine => Thymine. 5-Methylcytosine + H2O <=> Thymine + Ammonia (R01411, EC 3.5.4.1). Catalysed by cytosine/creatinine deaminase: MchiMG62_09550.
* 3'-UMP => Uridine. 3'-UMP + H2O <=> Uridine + Orthophosphate (R01877, EC 3.1.3.6). Catalysed by 5'/3'-nucleotidase: MchiMG62_15820.
* 3'-CMP => Cytidine. 3'-CMP + H2O <=> Cytidine + Orthophosphate (R02370, EC 3.1.3.6). Catalysed by 5'/3'-nucleotidase: MchiMG62_15820.

[Modules complete in this genome]
* Pyrimidine ribonucleotide biosynthesis, UMP => UDP/UTP,CDP/CTP (M00052)
* Pentose bisphosphate pathway (nucleoside degradation), archaea, nucleoside/NMP => 3-PGA/glycerone phosphate (M00968)
